NRF2-ARE regulation
Bos taurus pathway, WikiPathways WP4357
This pathway was inferred from Homo sapiens pathway WP4357.gpml (WP4357_r140180) with a 97.0% conversion rate.
Classified as: nuclear factor, erythroid 2 like 2 signaling pathway; oxidative stress response pathway

Under basal conditions, Nrf2 is sequestered to the cytoplasm through binding with Keap1/Cul3/RBX1 and continually degraded via the proteasome. On early response to external stressors, Keap1 is oxidized or Nrf2 is phosphorylated by PKC. Nrf2 then translocates into the nucleus and binds to ARE (antioxidant-responsive) genes in order to increase or decrease transcription. A delayed response to external stressors causes phosphorylation of GSK-3β (by unknown tyrosine kinases), GSK-3β then activates Src kinases, which then translocate to the nucleus. Src kinases phosphorylate Nrf2 (Tyr568) which allows for nuclear export, ubiquitination and degradation of Nrf2. If insulin receptor signaling is initiated, GSK-3β activity is inhibited. Keap1 is also able to regulate Nrf2 activity through sequestration with PGAM5 to the mitochondria. In addition, PI3K also phosphorylates the CEBPB, inducing its translocation to the nucleus where it binds to the CEBPB response element within the xenobiotic response element, in conjunction with NRF2 binding to ARE.

Description was adapted from Fig 1 in Vomhof-Dekrey et al, and Fig 4 in Surh et al.
Protein phosphorylation sites were added based on information from PhosphoSitePlus (R).

How the pathway is wired:
- Late response to stressor leads to GSK3B {P} (dashed line)
- GSK3B {P} leads to FYN:SRC:YES1 complex
- FYN:SRC:YES1 complex leads to FYN:SRC:YES1 complex
- INSR inhibits GSK3B {P} (dashed line; PMID 22819548)
- PIK3CA leads to CEBPB {P} (PMID 14570043)
- CEBPB {P} leads to CEBPB (dashed line)
- ARE (CEBPB, MAF, NFE2L2 {P at Ser40}) -> Phase II enzymes (GCLC:HMOX1:SLC7A11:NQO1:GSTA2:GCLM complex) (transcription/translation)
- ARE (CEBPB, MAF, NFE2L2 {P at Ser40}) -> KEAP1:CUL3:RBX1 complex (transcription/translation)
- KEAP1:CUL3:RBX1 complex leads to NFE2L2:KEAP1:CUL3:RBX1 complex
- NFE2L2:KEAP1:CUL3:RBX1 complex leads to KEAP1 {O} (promoted by Early response to stressor)
- NFE2L2:KEAP1:CUL3:RBX1 complex leads to Proteasome degradation of NRF2
- NFE2L2:KEAP1:CUL3:RBX1 complex is converted to NFE2L2 {P at Ser40} (catalysed by EPHB2:MAPK8:AIMP2:PRKCA complex; promoted by Early response to stressor)
- NFE2L2 {P at Ser40} leads to NFE2L2 {P at Ser40} (dashed line)
- NFE2L2 {P at Ser40} leads to NFE2L2 {P at Tyr568} (catalysed by FYN:SRC:YES1 complex; PMID 22819548)
- NFE2L2 {P at Tyr568} leads to Proteasome degradation of NRF2 (dashed line)

Also drawn, without a connecting line: (PGAM5, NFE2L2, KEAP1)

Members (23): GSK3B, EPHB2, CEBPB, MAF, PIK3CA, GCLC, MAPK8, AIMP2, NFE2L2, PRKCA, HMOX1, SLC7A11, NQO1, GSTA2, GCLM, KEAP1, FYN, SRC, YES1, INSR, PGAM5, CUL3, RBX1

Diagram labels: Autoregulatory loop; Nucleus
Notes on components:
- KEAP1 {O}: Cysteine residues are oxidized, causing KEAP1 to dislocate from NRF2
- KEAP1: Cysteine residues are oxidized, causing KEAP1 to dislocate from NRF2
References:
- Vomhof-Dekrey EE et al. (2012) The Nrf2-antioxidant response element pathway: a target for regulating energy metabolism. J Nutr Biochem. PMID 22819548
- Niture SK et al. (2014) Regulation of Nrf2-an update. Free Radic Biol Med. PMID 23434765
- Surh YJ (2003) Cancer chemoprevention with dietary phytochemicals. Nat Rev Cancer. PMID 14570043
- Hornbeck PV et al. (2015) PhosphoSitePlus, 2014: mutations, PTMs and recalibrations. Nucleic Acids Res. PMID 25514926